A KEGG organism pathway
Organism: Bacillus smithii (Prokaryotes > Bacteria > Bacilli > Bacillus)
Projected from a reference pathway through KEGG orthologs, so not all of it need apply to this organism.

Reactions
  L-Methionine => S-Adenosyl-L-methionine. Orthophosphate + Diphosphate + S-Adenosyl-L-methionine <=> ATP + L-Methionine + H2O (R00177, EC 2.5.1.6). Catalysed by S-adenosylmethionine synthetase: BSM4216_2970.
  3-Dehydroshikimate => 3,5-Dehydroshikimate. 3-Dehydroshikimate + NADP+ <=> 3,5-Dehydroshikimate + NADPH + H+ (R12885, EC 1.1.1.25). Catalysed by shikimate dehydrogenase: BSM4216_2653.

The pathway described above: Biosynthesis of various plant secondary metabolites - Bacillus smithii
KEGG pathway bsm00999
Class: Metabolism > Biosynthesis of other secondary metabolites
